# RNA degradation - Simplicispira suum
KEGG pathway simp03018
Organism: Simplicispira suum (Prokaryotes > Bacteria > Betaproteobacteria > Simplicispira)
The steps and any description are KEGG's general ones. This genome's genes are matched to them by orthology.
Class: Genetic Information Processing > Folding, sorting and degradation

Genes
C6571_03945: RNA pyrophosphohydrolase [K08311; EC 3.6.1.-]
C6571_11630: ribonuclease E/G [K08300; EC 3.1.26.12]
C6571_13535: phosphopyruvate hydratase [K01689; EC 4.2.1.11]
pnp (C6571_13260): polyribonucleotide nucleotidyltransferase [K00962; EC 2.7.7.8]
C6571_03585: ATP-dependent RNA helicase [K11927; EC 5.6.2.7]
C6571_17520: RNA helicase [K11927; EC 5.6.2.7]
C6571_17980: RNA helicase [K11927; EC 5.6.2.7]
rnr (C6571_01140): ribonuclease R [K12573; EC 3.1.13.1]
rho (C6571_01240): transcription termination factor Rho [K03628]
C6571_02810: molecular chaperone DnaK [K04043]
groL (C6571_04360): chaperonin GroEL [K04077; EC 5.6.1.7]
C6571_13960: RNA chaperone Hfq [K03666]
C6571_01805: polynucleotide adenylyltransferase PcnB [K00970; EC 2.7.7.19]
